7,8-dihydroneopterin triphosphate biosynthesis in Botrytis galanthina

Class: Cofactor biosynthesis. Proteins placed by automatic annotation (unreviewed entries).

Other members. Genes: BGAL_0364g00040 (A0A4S8QPU9), BGAL_0107g00140 (A0A4S8R3C4)
